Organism: Homo sapiens
Evidence: text mining, prediction, high-throughput screens or automatic expansion of pathway diagrams; not curated as such by hand

Text-mined or predicted regulation:
- FOXA1 (Hepatocyte nuclear factor 3-alpha) regulates transcription of [this gene product] [PAZAR, DoRothEA confidence D; PMID 21572391]
- Transcription factors without a cited paper, each regulates transcription of [this gene product]: CEBPA, CTCF, E2F1, E2F4, ESR1, ETS1, FOS, GATA2, GATA3, HNF4A, SOX2, TAL1, TFAP2C, ZNF263 [PAZAR, DoRothEA confidence D]; FOXP1, TP53 [PAZAR, ReMap, DoRothEA confidence B]; IRF1, KMT2A, PPARG, SNAPC4, STAT5A, STAT5B, TBX21, TERF1 [ReMap, DoRothEA confidence D]; MEF2A [ARACNe-GTEx, ReMap, DoRothEA confidence C]; SPI1 [ENCODE-proximal, PAZAR, DoRothEA confidence D]; STAT1 [ARACNe-GTEx, PAZAR, DoRothEA confidence D]

Target: CAB39
Identifier: Q9Y376
Protein name: Calcium-binding protein 39